5-methoxycarbonylmethyl-2-thiouridine-tRNA biosynthesis in Gossypium hirsutum

Class: tRNA modification. Proteins placed by automatic annotation (unreviewed entries).

Member: molybdopterin synthase sulfurtransferase (EC 2.8.1.11); molybdopterin-synthase adenylyltransferase (EC 2.7.7.80). Genes: LOC107932786 (A0A1U8M0P6)
  [molybdopterin-synthase sulfur-carrier protein]-C-terminal Gly-Gly-AMP + S-sulfanyl-L-cysteinyl-[cysteine desulfurase] + AH2 = [molybdopterin-synthase sulfur-carrier protein]-C-terminal-Gly-aminoethanethioate + L-cysteinyl-[cysteine desulfurase] + A + AMP + 2 H(+) [RHEA:48612]
  [molybdopterin-synthase sulfur-carrier protein]-C-terminal Gly-Gly + ATP + H(+) = [molybdopterin-synthase sulfur-carrier protein]-C-terminal Gly-Gly-AMP + diphosphate [RHEA:43616]
Member: tRNA carboxymethyluridine synthase (EC 2.3.1.311). Genes: LOC107912092 (A0A1U8K3R6), LOC107924612 (A0A1U8L7Q7)
  uridine(34) in tRNA + acetyl-CoA + S-adenosyl-L-methionine + H2O = 5-(carboxymethyl)uridine(34) in tRNA + 5'-deoxyadenosine + L-methionine + CoA + 2 H(+) [RHEA:61020]
Other members. Genes: LOC107891166 (A0A1U8HZC5), LOC107897823 (A0A1U8IL90), LOC107905668 (A0A1U8JC17), LOC107911941 (A0A1U8JYT5), LOC107912772 (A0A1U8K234), LOC107912900 (A0A1U8K2R1), LOC107933501 (A0A1U8M6B5), LOC107935766 (A0A1U8MAW8), LOC107937553 (A0A1U8MK54), LOC107938197 (A0A1U8MMF4), LOC107940873 (A0A1U8MWC5), LOC107945346 (A0A1U8N758), LOC107957273 (A0A1U8PAS3)
